L-phenylalanine biosynthesis in Tuber aestivum

Class: Amino-acid biosynthesis. Proteins placed by automatic annotation (unreviewed entries).

Sub-pathway: phenylpyruvate from prephenate
Step 1 of 1: prephenate dehydratase (EC 4.2.1.51). Genes: GSTUAT00007694001 (A0A292PL33)
  prephenate + H(+) = 3-phenylpyruvate + CO2 + H2O [RHEA:21648]
